L-lysine biosynthesis via DAP pathway in Peptoniphilus faecalis

Class: Amino-acid biosynthesis. Proteins placed by automatic annotation (unreviewed entries).

Sub-pathway: (S)-tetrahydrodipicolinate from L-aspartate
Step 1 of 4: aspartate kinase (EC 2.7.2.4). Genes: BIV18_08340 (A0A1U7M1H4), BIV18_08320 (A0A1U7M1R6)
  L-aspartate + ATP = 4-phospho-L-aspartate + ADP [RHEA:23776]
Step 2 of 4: aspartate-semialdehyde dehydrogenase (EC 1.2.1.11). Genes: asd (BIV18_08345, A0A1U7M1G6)
  L-aspartate 4-semialdehyde + phosphate + NADP(+) = 4-phospho-L-aspartate + NADPH + H(+) [RHEA:24284]
Step 3 of 4: 4-hydroxy-tetrahydrodipicolinate synthase (EC 4.3.3.7). Genes: dapA (BIV18_08325, A0A1U7M1N2)
  L-aspartate 4-semialdehyde + pyruvate = (2S,4S)-4-hydroxy-2,3,4,5-tetrahydrodipicolinate + H2O + H(+) [RHEA:34171]
Step 4 of 4: 4-hydroxy-tetrahydrodipicolinate reductase (EC 1.17.1.8). Genes: dapB (BIV18_08330, A0A1U7M1J3)
  (S)-2,3,4,5-tetrahydrodipicolinate + NADP(+) + H2O = (2S,4S)-4-hydroxy-2,3,4,5-tetrahydrodipicolinate + NADPH + H(+) [RHEA:35331]
  (S)-2,3,4,5-tetrahydrodipicolinate + NAD(+) + H2O = (2S,4S)-4-hydroxy-2,3,4,5-tetrahydrodipicolinate + NADH + H(+) [RHEA:35323]

Sub-pathway: DL-2,6-diaminopimelate from (S)-tetrahydrodipicolinate
Step 1 of 1: diaminopimelate dehydrogenase (EC 1.4.1.16). Genes: BIV18_08335 (A0A1U7M1H1)
  meso-2,6-diaminopimelate + NADP(+) + H2O = (S)-2-amino-6-oxoheptanedioate + NH4(+) + NADPH + H(+) [RHEA:13561]

Sub-pathway: L-lysine from DL-2,6-diaminopimelate
Step 1 of 1: diaminopimelate decarboxylase (EC 4.1.1.20). Genes: lysA (BIV18_08315, A0A1U7M1U3)
  meso-2,6-diaminopimelate + H(+) = L-lysine + CO2 [RHEA:15101]

Sub-pathway: LL-2,6-diaminopimelate from (S)-tetrahydrodipicolinate (succinylase route)
Step 3 of 3: succinyl-diaminopimelate desuccinylase (EC 3.5.1.18). Genes: BIV18_07190 (A0A1U7M2A0)
  N-succinyl-(2S,6S)-2,6-diaminopimelate + H2O = (2S,6S)-2,6-diaminopimelate + succinate [RHEA:22608]
